Photosynthesis > photophosphorylation > photosystem II > PS-II complex > reaction center complex > cytochrome b559 heterodimer > component beta/PsbF
Oryza sativa Kitaake, MapMan bin assignment (PLAZA 5.0)

Identifier: 1.1.1.2.1.5.2
Parent bin: Photosynthesis > photophosphorylation > photosystem II > PS-II complex > reaction center complex > cytochrome b559 heterodimer

Genes assigned to this bin (5):
- OsKitaake01g358300
- OsKitaake01g422800
- OsKitaake02g155200
- OsKitaake07g188850
- OsKitaake08g089400
